One subsystem of EMBL GEMs Clostridium cellulolyticum H10 H10 ATCC 35319, a genome-scale metabolic model of Clostridium cellulolyticum H10 H10 ATCC 35319: 22 reactions and 22 genes.
The model file names no subsystems; reactions are grouped by the subsystem or pathway that their identifiers have in BiGG, VMH, KEGG or MetaCyc, so a group may be only a fragment of its pathway.

reaction | equation | compartment | EC | gene rule | PMID
Adenylosuccinate synthase | L-Aspartate + GTP + IMP -> N6-(1,2-Dicarboxyethyl)-AMP + GDP + 2 H+ + Phosphate | cytosol | 6.3.4.4 | WP_015925838.1 | -
Adenylsuccinate lyase | N6-(1,2-Dicarboxyethyl)-AMP <-> AMP + Fumarate | cytosol | 4.3.2.2 | WP_015924269.1 | -
Adenylosuccinate lyase | (S)-2-[5-Amino-1-(5-phospho-D-ribosyl)imidazole-4-carboxamido]succinate <-> 5-Amino-1-(5-Phospho-D-ribosyl)imidazole-4-carboxamide + Fumarate | cytosol | 4.3.2.2 | WP_015924269.1 | -
Phosphoribosylaminoimidazolecarboxamide formyltransferase | 10-Formyltetrahydrofolate + 5-Amino-1-(5-Phospho-D-ribosyl)imidazole-4-carboxamide <-> 5-Formamido-1-(5-phospho-D-ribosyl)imidazole-4-carboxamide + 5,6,7,8-Tetrahydrofolate | cytosol | 2.1.2.3 | WP_015925618.1 | -
IMP cyclohydrolase | H2O + IMP <-> 5-Formamido-1-(5-phospho-D-ribosyl)imidazole-4-carboxamide | cytosol | 3.5.4.10 | WP_015925618.1 | -
Phosphoribosylglycinamide formyltransferase | 10-Formyltetrahydrofolate + N1-(5-Phospho-D-ribosyl)glycinamide <-> N2-Formyl-N1-(5-phospho-D-ribosyl)glycinamide + H+ + 5,6,7,8-Tetrahydrofolate | cytosol | 2.1.2.2 | WP_015925619.1 | -
Phosphoribosylformylglycinamidine synthase | ATP + N2-Formyl-N1-(5-phospho-D-ribosyl)glycinamide + L-Glutamine + H2O -> ADP + 2-(Formamido)-N1-(5-phospho-D-ribosyl)acetamidine + L-Glutamate + H+ + Phosphate | cytosol | 6.3.5.3 | WP_012634943.1 | -
Phosphoribosylaminoimidazole synthase | ATP + 2-(Formamido)-N1-(5-phospho-D-ribosyl)acetamidine -> ADP + 5-amino-1-(5-phospho-D-ribosyl)imidazole + 2 H+ + Phosphate | cytosol | 6.3.3.1 | WP_015925620.1 | -
Phosphoribosylaminoimidazole carboxylase | 5-amino-1-(5-phospho-D-ribosyl)imidazole + ATP + Bicarbonate -> 5-phosphoribosyl-5-carboxyaminoimidazole + ADP + H+ + Phosphate | cytosol | 6.3.4.18 | WP_015925640.1 | -
Phosphoribosylaminoimidazole carboxylase (mutase rxn) | 5-amino-1-(5-phospho-D-ribosyl)imidazole-4-carboxylate <-> 5-phosphoribosyl-5-carboxyaminoimidazole | cytosol | 5.4.99.18 | WP_015925640.1 | -
Aspartate carbamoyltransferase | L-Aspartate + Carbamoyl phosphate -> N-Carbamoyl-L-aspartate + H+ + Phosphate | cytosol | 2.1.3.2 | WP_015924162.1 | -
Dihydroorotase | (S)-Dihydroorotate + H2O <-> N-Carbamoyl-L-aspartate + H+ | cytosol | 3.5.2.3 | WP_015924163.1 or WP_015926001.1 | -
CTP synthase (glutamine) | ATP + L-Glutamine + H2O + UTP -> ADP + CTP + L-Glutamate + 2 H+ + Phosphate | cytosol | 6.3.4.2 | WP_012634743.1 | -
Dihydroorotic acid (menaquinone-8) | (S)-Dihydroorotate + Menaquinone 8 -> Menaquinol 8 + Orotate | cytosol | - | WP_015924167.1 and WP_015924168.1 | -
Orotate phosphoribosyltransferase | Orotidine 5'-phosphate + Diphosphate <-> Orotate + 5-Phospho-alpha-D-ribose 1-diphosphate | cytosol | 2.4.2.10 | - | -
Glutamine phosphoribosyldiphosphate amidotransferase | L-Glutamine + H2O + 5-Phospho-alpha-D-ribose 1-diphosphate -> L-Glutamate + Diphosphate + 5-Phospho-beta-D-ribosylamine | cytosol | 2.4.2.14 | WP_015925621.1 | -
Phosphoribosylglycinamide synthase | ATP + Glycine + 5-Phospho-beta-D-ribosylamine <-> ADP + N1-(5-Phospho-D-ribosyl)glycinamide + H+ + Phosphate | cytosol | 6.3.4.13 | WP_015925617.1 | -
IMP dehydrogenase | H2O + IMP + Nicotinamide adenine dinucleotide -> H+ + Nicotinamide adenine dinucleotide - reduced + Xanthosine 5'-phosphate | cytosol | 1.1.1.205 | WP_012634842.1 or WP_015925246.1 | -
GMP synthase | ATP + L-Glutamine + H2O + Xanthosine 5'-phosphate -> AMP + L-Glutamate + GMP + 2 H+ + Diphosphate | cytosol | 6.3.5.2 | WP_015925382.1 or WP_015925637.1 | -
Guanylate kinase  GMPdATP | DATP + GMP <-> DADP + GDP | cytosol | 2.7.4.8 | WP_015925256.1 | -
Orotidine-5'-phosphate decarboxylase | H+ + Orotidine 5'-phosphate -> CO2 + UMP | cytosol | 4.1.1.23 | WP_015924164.1 | -
Phosphoribosylaminoimidazolesuccinocarboxamide synthase | 5-amino-1-(5-phospho-D-ribosyl)imidazole-4-carboxylate + L-Aspartate + ATP -> (S)-2-[5-Amino-1-(5-phospho-D-ribosyl)imidazole-4-carboxamido]succinate + ADP + H+ + Phosphate | cytosol | 6.3.2.6 | WP_012634833.1 | -

Genes: WP_015924269.1, WP_015925838.1, WP_015925618.1, WP_015925640.1, WP_015924162.1, WP_012634743.1, WP_015924167.1, WP_015924168.1, WP_015924163.1, WP_015926001.1, WP_015925619.1, WP_015925256.1, WP_015925621.1, WP_015925382.1, WP_015925637.1, WP_012634842.1, WP_015925246.1, WP_015924164.1, WP_015925617.1, WP_015925620.1, WP_012634833.1, WP_012634943.1

Subsystem: Purine and Pyrimidine Biosynthesis